A KEGG organism pathway
Organism: Chenopodium quinoa (quinoa) (Eukaryotes > Plants > Eudicots > Goosefoot family)
Derived from the reference map by orthology, which does not show that the pathway is active here.
Only part of this genome's gene assignments is listed here.

## Reactions
* GTP => 2,5-Diamino-6-(5-phospho-D-ribosylamino)pyrimidin-4(3H)-one. GTP + 4 H2O <=> Formate + 2,5-Diamino-6-(5-phospho-D-ribosylamino)pyrimidin-4(3H)-one + 2 Orthophosphate (R00425, EC 3.5.4.25). Catalysed by 3,4-dihydroxy 2-butanone 4-phosphate synthase / GTP cyclohydrolase II: 110718658.
* D-Ribulose 5-phosphate => L-3,4-Dihydroxybutan-2-one 4-phosphate. D-Ribulose 5-phosphate <=> L-3,4-Dihydroxybutan-2-one 4-phosphate + Formate (R07281, EC 4.1.99.12). Catalysed by 3,4-dihydroxy 2-butanone 4-phosphate synthase / GTP cyclohydrolase II: 110718658.
* Riboflavin => FMN. ATP + Riboflavin <=> ADP + FMN (R00549, EC 2.7.1.26). Catalysed by riboflavin kinase / FMN hydrolase: 110737661, 110739545.
* FMN => FAD. ATP + FMN <=> Diphosphate + FAD (R00161, EC 2.7.7.2). Catalysed by FAD synthetase: 110702113, 110716298.
* FMN => Riboflavin. FMN + H2O <=> Riboflavin + Orthophosphate (R00548, EC 3.1.3.102, 3.1.3.2). Catalysed by tartrate-resistant acid phosphatase type 5: 110737022; riboflavin kinase / FMN hydrolase: 110737661, 110739545.
* FAD => FMN. FAD + H2O <=> AMP + FMN (R00160, EC 3.6.1.18, 3.6.1.9). Catalysed by ectonucleotide pyrophosphatase/phosphodiesterase family member 1/3: 110716835; ADP-ribose/FAD diphosphatase: 110689228, 110734505.
* Prenol => Dimethylallyl phosphate. Prenol + ATP <=> Dimethylallyl phosphate + ADP (R12897, EC 2.7.1.-). Catalysed by hydroxyethylthiazole kinase: 110692476.

Name of this pathway: Riboflavin metabolism - Chenopodium quinoa (quinoa)
KEGG pathway cqi00740
Class: Metabolism > Metabolism of cofactors and vitamins

## Modules complete in this genome
* Riboflavin biosynthesis, plants and bacteria, GTP => riboflavin/FMN/FAD (M00125)
